RNA biosynthesis > transcriptional regulation > transcription factor (S1Fa)
Coffea canephora, MapMan bin assignment (PLAZA 5.0)

Identifier: 15.5.31
Parent bin: RNA biosynthesis > transcriptional regulation

Genes assigned to this bin (1):
- Cc06_g03710
